DTMP biosynthesis via salvage pathway in Paracoccus alkanivorans

Class: Pyrimidine metabolism. Proteins placed by automatic annotation (unreviewed entries).

Sub-pathway: dTMP from thymine
Step 1 of 2: thymidine phosphorylase (EC 2.4.2.4); pyrimidine-nucleoside phosphorylase (EC 2.4.2.2). Genes: deoA (C9E81_12470, A0A3M0MBC1)
  thymidine + phosphate = 2-deoxy-alpha-D-ribose 1-phosphate + thymine [RHEA:16037]
